Phosphatidylglycerol biosynthesis in Smittium mucronatum

Class: Phospholipid metabolism. Proteins placed by automatic annotation (unreviewed entries).

Sub-pathway: phosphatidylglycerol from CDP-diacylglycerol
Step 1 of 2: CDP-diacylglycerol--glycerol-3-phosphate 1-phosphatidyltransferase (EC 2.7.8.5). Genes: AYI68_g575 (A0A1R0H7T1)
  a CDP-1,2-diacyl-sn-glycerol + sn-glycerol 3-phosphate = a 1,2-diacyl-sn-glycero-3-phospho-(1'-sn-glycero-3'-phosphate) + CMP + H(+) [RHEA:12593]
